EMBL GEMs Rhodobacter aestuarii DSM 19945: Glycolysis / Gluconeogenesis
Organism: Rhodobacter aestuarii DSM 19945
22 reactions and 29 genes.
The model file names no subsystems; reactions are grouped by the subsystem or pathway that their identifiers have in BiGG, VMH, KEGG or MetaCyc, so a group may be only a fragment of its pathway.

1. Alcohol dehydrogenase (ethanol, NADP), EC 1.1.1.1, 1.1.1.184, 1.1.1.2
   Ethanol + NADP+ ⇌ Acetaldehyde + H+ + NADPH  (cytosol)
   Genes: WP_083951910.1

2. Enolase, EC 4.2.1.11
   D-Glycerate 2-phosphate ⇌ H2O + Phosphoenolpyruvate  (cytosol)
   Genes: WP_076484625.1

3. Pyruvate kinase, EC 2.7.1.40
   ADP + H+ + Phosphoenolpyruvate → ATP + Pyruvate  (cytosol)
   Genes: WP_076483327.1 or WP_076483861.1 or WP_076485165.1

4. L-lactate dehydrogenase, EC 1.1.1.27
   L-Lactate + NAD+ ⇌ H+ + NADH + Pyruvate  (cytosol)
   Genes: WP_076483030.1

5. Pyruvate-ferredoxin oxidoreductase, EC 1.2.7.1, 1.2.7.11
   CoA + Pyruvate + 2 Oxidized ferredoxin → Acetyl-CoA + CO2 + H+ + 2 Reduced ferredoxin  (cytosol)
   Genes: WP_076483388.1

6. Fructose-bisphosphate aldolase, EC 4.1.2.13
   D-Fructose 1,6-bisphosphate ⇌ Dihydroxyacetone phosphate + Glyceraldehyde 3-phosphate  (cytosol)
   Genes: WP_076482996.1 or WP_076483500.1 or WP_076485652.1

7. Triose-phosphate isomerase, EC 5.3.1.1
   Dihydroxyacetone phosphate ⇌ Glyceraldehyde 3-phosphate  (cytosol)
   Genes: WP_076484617.1 or WP_076485636.1

8. Glyceraldehyde-3-phosphate dehydrogenase, EC 1.2.1.59
   Glyceraldehyde 3-phosphate + NAD+ + Phosphate ⇌ 3-Phospho-D-glyceroyl phosphate + H+ + NADH  (cytosol)
   Genes: WP_076483501.1 or WP_076484797.1

9. Glyceraldehyde-3-phosphate dehydrogenase (NAD(P)+) (phosphorylating), EC 1.2.1.59
   3-Phospho-D-glyceroyl phosphate + H+ + NADPH → Glyceraldehyde 3-phosphate + NADP+ + Phosphate  (cytosol)
   Genes: WP_076484797.1

10. Phosphoglycerate kinase, EC 2.7.2.3
   3-Phospho-D-glycerate + ATP ⇌ 3-Phospho-D-glyceroyl phosphate + ADP  (cytosol)
   Genes: WP_076484617.1

11. Fructose-bisphosphatase, EC 3.1.3.11
   D-Fructose 1,6-bisphosphate + H2O → D-Fructose 6-phosphate + Phosphate  (cytosol)
   Genes: WP_076483504.1 or WP_076483763.1

12. Glucose-6-phosphate isomerase, EC 5.3.1.9
   D-Glucose 6-phosphate ⇌ D-Fructose 6-phosphate  (cytosol)
   Genes: WP_076484931.1

13. Glycine-cleavage complex, EC 1.8.1.4
   NAD+ + Dihydrolipolprotein → H+ + NADH + Lipoylprotein  (cytosol)

14. Hexokinase (D-glucose:ATP), EC 2.7.1.2
   ATP + D-Glucose → ADP + D-Glucose 6-phosphate + H+  (cytosol)
   Genes: WP_076483597.1 or WP_076483717.1 or WP_076484360.1

15. PEPCK re, EC 4.1.1.32
   GTP + Oxaloacetate → CO2 + GDP + Phosphoenolpyruvate  (cytosol)
   Genes: WP_076485068.1

16. Phosphoglycerate mutase, EC 5.4.2.12
   D-Glycerate 2-phosphate ⇌ 3-Phospho-D-glycerate  (cytosol)
   Genes: WP_076484306.1 or WP_076485784.1

17. 1,4-alpha-glucan branching enzyme (glycogen -> bglycogen), EC 2.4.1.18
   Glycogen → Branching glycogen  (cytosol)
   Genes: WP_076483512.1

18. Glycogen phosphorylase, EC 2.4.1.1
   Branching glycogen + Phosphate → D-Glucose 1-phosphate  (cytosol)
   Genes: WP_076483610.1

19. Glucose-1-phosphate adenylyltransferase, EC 2.7.7.27
   ATP + D-Glucose 1-phosphate + H+ → ADPglucose + Diphosphate  (cytosol)
   Genes: WP_076483511.1 or WP_076486415.1

20. Glycogen synthase (ADPGlc), EC 2.4.1.21
   ADPglucose → ADP + Glycogen + H+  (cytosol)
   Genes: WP_076483510.1

21. Glycogen phosphorylase
   Glycogen + Phosphate → D-Glucose 1-phosphate  (cytosol)
   Genes: WP_076483512.1 or WP_076483610.1

22. Glycogen debranching enzyme (bglycogen -> glycogen), EC 2.4.1.18
   Branching glycogen → Glycogen  (cytosol)
   Genes: WP_076483509.1